palmitoleate biosynthesis I (from (5Z)-dodec-5-enoate) in Scytosiphon promiscuus
Subsystem of fwgem Scytosiphon promiscuus MALE, a genome-scale metabolic model of Scytosiphon promiscuus. It holds 9 reactions and 15 genes.

- a (5Z)-dodec-5-enoyl-[acp] + a malonyl-[acp] + H+ → a (7Z)-3-oxotetradec-7-enoyl-[acp] + a soluble [acyl-carrier protein] + CO2 in the cytosol. RXN-10654, encoded by (S_promiscuus_M_contig13_2202_1) or (S_promiscuus_M_contig5_14941_1) or (S_promiscuus_M_contig1_688_1).
- a (7Z)-3-oxotetradec-7-enoyl-[acp] + NADPH + H+ → a (3R,7Z)-3-hydroxytetradec-7-enoyl-[acp] + NADP+ in the cytosol. RXN-10655, encoded by (S_promiscuus_M_contig35_10985_1) or (S_promiscuus_M_contig2_4855_1) or (S_promiscuus_M_contig2_5142_1) or (S_promiscuus_M_contig3_8888_1) or (S_promiscuus_M_contig35_10869_1).
- a (3R,7Z)-3-hydroxytetradec-7-enoyl-[acp] → a (2E,7Z)-tetradeca-2,7-dienoyl-[acp] + H2O in the cytosol. RXN-10656, encoded by S_promiscuus_M_contig3_9452_1.
- a (2E,7Z)-tetradeca-2,7-dienoyl-[acp] + NADH + H+ → a (7Z)-tetradec-7-enoyl-[acp] + NAD+ in the cytosol. enoyl-[acyl-carrier-protein] reductase, encoded by (S_promiscuus_M_contig26_7769_1) or (S_promiscuus_M_contig1_724_1) or (S_promiscuus_M_contig49_14238_1).
- a (7Z)-tetradec-7-enoyl-[acp] + a malonyl-[acp] + H+ → a (9Z)-3-oxohexadec-9-enoyl-[acp] + a soluble [acyl-carrier protein] + CO2 in the cytosol. RXN-10658, encoded by (S_promiscuus_M_contig1_688_1) or (S_promiscuus_M_contig5_14941_1) or (S_promiscuus_M_contig13_2202_1).
- a (9Z)-3-oxohexadec-9-enoyl-[acp] + NADPH + H+ → a (3R,9Z)-3-hydroxyhexadec-9-enoyl-[acp] + NADP+ in the cytosol. RXN-10659, encoded by (S_promiscuus_M_contig35_10985_1) or (S_promiscuus_M_contig2_4855_1) or (S_promiscuus_M_contig2_5142_1) or (S_promiscuus_M_contig3_8888_1) or (S_promiscuus_M_contig35_10869_1).
- a (3R,9Z)-3-hydroxyhexadec-9-enoyl-[acp] → a (2E,9Z)-hexadeca-2,9-dienoyl-[acp] + H2O in the cytosol. RXN-10660, encoded by S_promiscuus_M_contig3_9452_1.
- NADH + a (2E,9Z)-hexadeca-2,9-dienoyl-[acp] + H+ → a palmitoleoyl-[acp] + NAD+ in the cytosol. enoyl-[acyl-carrier-protein] reductase, encoded by (S_promiscuus_M_contig26_7769_1) or (S_promiscuus_M_contig1_724_1) or (S_promiscuus_M_contig49_14238_1).
- a palmitoleoyl-[acp] + H2O → palmitoleate + a soluble [acyl-carrier protein] + H+ in the cytosol. RXN-9550, encoded by (S_promiscuus_M_contig2_5431_1) or (S_promiscuus_M_contig7_17323_1) or (S_promiscuus_M_contig44_13470_1).

Genes: S_promiscuus_M_contig13_2202_1, S_promiscuus_M_contig5_14941_1, S_promiscuus_M_contig1_688_1, S_promiscuus_M_contig35_10985_1, S_promiscuus_M_contig2_4855_1, S_promiscuus_M_contig2_5142_1, S_promiscuus_M_contig3_8888_1, S_promiscuus_M_contig35_10869_1, S_promiscuus_M_contig3_9452_1, S_promiscuus_M_contig26_7769_1, S_promiscuus_M_contig1_724_1, S_promiscuus_M_contig49_14238_1, S_promiscuus_M_contig2_5431_1, S_promiscuus_M_contig7_17323_1, S_promiscuus_M_contig44_13470_1